L-valine biosynthesis in Actinomadura latina

Class: Amino-acid biosynthesis. Proteins placed by automatic annotation (unreviewed entries).

Sub-pathway: L-valine from pyruvate
Step 1 of 4: acetolactate synthase (EC 2.2.1.6). Genes: ilvN (HGB48_29295, A0A846Z7L9), HGB48_29290 (A0A846ZCX8)
  2 pyruvate + H(+) = (2S)-2-acetolactate + CO2 [RHEA:25249]
Step 2 of 4: ketol-acid reductoisomerase (NADP(+)) (EC 1.1.1.86); ketol-acid reductoisomerase [NAD(P)(+)] (EC 1.1.1.383). Genes: ilvC (HGB48_29300, A0A846ZAW7)
  (2R)-2,3-dihydroxy-3-methylbutanoate + NADP(+) = (2S)-2-acetolactate + NADPH + H(+) [RHEA:22068]
  (2R,3R)-2,3-dihydroxy-3-methylpentanoate + NADP(+) = (S)-2-ethyl-2-hydroxy-3-oxobutanoate + NADPH + H(+) [RHEA:13493]
Step 3 of 4: dihydroxy-acid dehydratase (EC 4.2.1.9). Genes: ilvD (HGB48_07785, A0A846YS38)
  (2R)-2,3-dihydroxy-3-methylbutanoate = 3-methyl-2-oxobutanoate + H2O [RHEA:24809]
  (2R,3R)-2,3-dihydroxy-3-methylpentanoate = (S)-3-methyl-2-oxopentanoate + H2O [RHEA:27694]
Step 4 of 4: branched-chain-amino-acid transaminase (EC 2.6.1.42). Genes: HGB48_14150 (A0A846Z194)
  L-isoleucine + 2-oxoglutarate = (S)-3-methyl-2-oxopentanoate + L-glutamate [RHEA:24801]
  L-leucine + 2-oxoglutarate = 4-methyl-2-oxopentanoate + L-glutamate [RHEA:18321]
  L-valine + 2-oxoglutarate = 3-methyl-2-oxobutanoate + L-glutamate [RHEA:24813]
Step 4 of 4: branched-chain-amino-acid transaminase (EC 2.6.1.42). Genes: HGB48_34325 (A0A846Z5U8)
  L-isoleucine + 2-oxoglutarate = (S)-3-methyl-2-oxopentanoate + L-glutamate [RHEA:24801]
  L-valine + 2-oxoglutarate = 3-methyl-2-oxobutanoate + L-glutamate [RHEA:24813]
  L-leucine + 2-oxoglutarate = 4-methyl-2-oxopentanoate + L-glutamate [RHEA:18321]
